Pyrimidine biosynthesis in Costertonia aggregata KCCM 42265

Genome GCF_013402795.1 (Bacteroidota); 9 of 10 orthologous groups present.

- PyrB, Asparta (COG0540; Hte carbamoyltransferase, catalytic subunit): HYG79_RS14265 (WP_179242742.1, 308 aa)
- AllB, Dihydroorotase (COG0044; EC 3.5.2.3): HYG79_RS10115 (WP_179241973.1, 445 aa), HYG79_RS17680 (WP_179243387.1, 417 aa)
  (S)-dihydroorotate + H2O = N-carbamoyl-L-aspartate + H(+)
- PyrD, Dihydroorotate dehydrogenase (COG0167; EC 1.3.5.2): HYG79_RS13300 (WP_179242559.1, 347 aa)
  (S)-dihydroorotate + a quinone = orotate + a quinol
- PyrE, Orotate phosphoribosyltransferase (COG0461; EC 2.4.2.10): HYG79_RS02600 (WP_179240612.1, 214 aa)
  orotidine 5'-phosphate + diphosphate = orotate + 5-phospho-alpha-D-ribose 1-diphosphate
- PyrF, Orotidine-5'-phosphate decarboxylase (COG0284; EC 4.1.1.23): HYG79_RS13080 (WP_179242518.1, 272 aa)
  orotidine 5'-phosphate + H(+) = UMP + CO2
- Adk, Adenylate kinase (COG0563; EC 2.7.4.3): HYG79_RS04830 (WP_179241030.1, 179 aa), HYG79_RS11875 (WP_179243550.1, 368 aa)
  AMP + ATP = 2 ADP
- PyrH, Uridylate kinase (COG0528; EC 2.7.4.22): HYG79_RS04330 (WP_179240939.1, 235 aa)
  UMP + ATP = UDP + ADP
- Ndk, Nucleoside diphosphate kinase (COG0105; EC 2.7.4.6): HYG79_RS01605 (WP_179240432.1, 139 aa)
  (1) a ribonucleoside 5'-diphosphate + ATP = a ribonucleoside 5'-triphosphate + ADP. (2) a 2'-deoxyribonucleoside 5'-diphosphate + ATP = a 2'-deoxyribonucleoside 5'-triphosphate + ADP
- PyrG, CTP synthase (UTP-ammonia lyase) (COG0504; EC 6.3.4.2): HYG79_RS13980 (WP_179242689.1, 545 aa)
  UTP + L-glutamine + ATP + H2O = CTP + L-glutamate + ADP + phosphate + 2 H(+)
Not found in this genome: PyrC (COG0418)
